Glycogen biosynthesis in Pseudomonas reidholzensis

Class: Glycan biosynthesis. Proteins placed by automatic annotation (unreviewed entries).

Member: starch synthase (EC 2.4.1.21). Genes: glgA (CCOS865_02011, A0A383RRT2)
  [(1->4)-alpha-D-glucosyl](n) + ADP-alpha-D-glucose = [(1->4)-alpha-D-glucosyl](n+1) + ADP + H(+) [RHEA:18189]
Other members. Genes: glgB (CCOS865_02003, A0A383RSX5)
